Organism: Miscanthus sinensis
Source: MapMan bin assignment (PLAZA 5.0)

Genes assigned to this bin (2):
- MisinT016300
- MisinT018000

MapMan bin: Amino acid metabolism > biosynthesis > aspartate family > aspartate-derived amino acids > homoserine kinase
Identifier: 4.1.2.2.5
Parent bin: Amino acid metabolism > biosynthesis > aspartate family > aspartate-derived amino acids
